Pathway: alpha-Linolenic acid metabolism - Phyllostomus hastatus (greater spear-nosed bat)
KEGG pathway phas00592
Organism: Phyllostomus hastatus (greater spear-nosed bat) (Eukaryotes > Animals > Mammals > Chiroptera)
Genes are placed on KEGG's reference pathway by orthology. The organism may not use every step.
Class: Metabolism > Lipid metabolism

## Reactions
* OPC8-CoA => trans-2-Enoyl-OPC8-CoA. OPC8-CoA + FAD <=> trans-2-Enoyl-OPC8-CoA + FADH2 (R07888, EC 1.3.3.6). Catalysed by acyl-CoA oxidase: ACOX3 (123815647), ACOX1 (123816631).
* 3-Oxo-OPC8-CoA => OPC6-CoA. OPC6-CoA + Acetyl-CoA <=> CoA + 3-Oxo-OPC8-CoA (R07891, EC 2.3.1.16). Catalysed by acetyl-CoA acyltransferase 1: ACAA1 (123830490).
* OPC6-CoA => trans-2-Enoyl-OPC6-CoA. OPC6-CoA + FAD <=> trans-2-Enoyl-OPC6-CoA + FADH2 (R07892, EC 1.3.3.6). Catalysed by acyl-CoA oxidase: ACOX3, ACOX1.
* 3-Oxo-OPC6-CoA => OPC4-CoA. OPC4-CoA + Acetyl-CoA <=> CoA + 3-Oxo-OPC6-CoA (R07895, EC 2.3.1.16). Catalysed by acetyl-CoA acyltransferase 1: ACAA1.
* OPC4-CoA => trans-2-Enoyl-OPC4-CoA. OPC4-CoA + FAD <=> trans-2-Enoyl-OPC4-CoA + FADH2 (R07896, EC 1.3.3.6). Catalysed by acyl-CoA oxidase: ACOX3, ACOX1.
* 3-Oxo-OPC4-CoA => (+)-7-Isojasmonic acid CoA. (+)-7-Isojasmonic acid CoA + Acetyl-CoA <=> CoA + 3-Oxo-OPC4-CoA (R07899, EC 2.3.1.16). Catalysed by acetyl-CoA acyltransferase 1: ACAA1.
* (9Z,12Z,15Z)-Octadecatrienoic acid => Stearidonic acid. (9Z,12Z,15Z)-Octadecatrienoic acid + Reduced acceptor + Oxygen <=> Stearidonic acid + Acceptor + 2 H2O (R07861, EC 1.14.19.-). Catalysed by acyl-CoA 6-desaturase (Delta-6 desaturase): FADS2 (123829520).
* Phosphatidylcholine => (9Z,12Z,15Z)-Octadecatrienoic acid. Phosphatidylcholine + H2O <=> 1-Acyl-sn-glycero-3-phosphocholine + (9Z,12Z,15Z)-Octadecatrienoic acid (R07859, EC 3.1.1.4). Catalysed by secretory phospholipase A2: 123806278, PLA2G12A (123806862), PLA2G3 (123810931), PLA2G12B (123821116), PLA2G1B (123822352), 123831548, PLA2G2D (123832005), PLA2G2A (123832016), 123832120, 123832149, PLA2G2E (123832151), PLA2G2F (123832250), PLA2G2C (123832251); phospholipase B1, membrane-associated: PLB1 (123822416); cytosolic phospholipase A2: PLA2G4B (123808057), PLA2G4E (123808570), PLA2G4F (123808571), PLA2G4D (123808572), PLA2G4A (123818381); calcium-independent phospholipase A2: PLA2G6 (123816071); HRAS-like suppressor 3: 123829227, 123829356, 123829488.
* Phosphatidylcholine => (9Z,12Z,15Z)-Octadecatrienoic acid. Phosphatidylcholine + H2O <=> 2-Acyl-sn-glycero-3-phosphocholine + (9Z,12Z,15Z)-Octadecatrienoic acid (R07860, EC 3.1.1.32). Catalysed by HRAS-like suppressor 3: 123829227, 123829356, 123829488.
